Riboflavin/FAD biosynthesis in Cellulomonas fimi ATCC 484

Genome GCF_000212695.1 (Actinomycetota); 8 of 12 orthologous groups present.

- ribA, GTP cyclohydrolase II (COG0807; EC 3.5.4.25): CELF_RS09920 (WP_013771119.1, 451 aa)
- RibD1, Diaminohydroxyphosphoribosylaminopyrimidine deaminase (COG0117; EC 3.5.4.26): CELF_RS09930 (WP_013771121.1, 395 aa)
- RibD2, 5-amino-6-(5-phosphoribosylamino)uracil reductase (COG1985; EC 1.1.1.193): CELF_RS09930 (WP_013771121.1, 395 aa), CELF_RS10710 (WP_126297738.1, 271 aa)
- RibB, 3,4-dihydroxy-2-butanone 4-phosphate synthase (COG0108; EC 4.1.99.12): CELF_RS09920 (WP_013771119.1, 451 aa)
- RibE, 6,7-dimethyl-8-ribityllumazine synthase (COG0054; EC 2.5.1.78): CELF_RS09915 (WP_013771118.1, 155 aa)
- RibC, Riboflavin synthase (COG0307; EC 2.5.1.9): CELF_RS09925 (WP_013771120.1, 207 aa)
- RibF1, FAD synthase (COG0196; EC 2.7.7.2): CELF_RS07740 (WP_041553376.1, 342 aa)
- RibL, FAD synthase (COG0615; EC 2.7.7.2): CELF_RS15300 (WP_013772174.1, 150 aa)
Not found in this genome: gch3 (COG2429), ArfB (COG1402), RibCA (COG1731), RifK (COG1339)
